One subsystem of phaeogem Undaria pinnatifida, a genome-scale metabolic model of Undaria pinnatifida: 4 reactions and 17 genes.

1. 1-phosphatidyl-1D-myo-inositol-4,5-bisphosphate inositoltrisphosphohydrolase
   a 1-phosphatidyl-1D-myo-inositol 4,5-bisphosphate + H2O => a 1,2-diacyl-sn-glycerol + D-myo-inositol (1,4,5)-trisphosphate + H+  (cytosol)
   Genes: (UNPIN0327CG0050) or (UNPIN0202CG0070) or (UNPIN0119CG0220) or (UNPIN0202CG0080)

2. 1,2-diacylglycerol kinase (ambiguous)
   ATP + a 1,2-diacyl-sn-glycerol => H+ + a phosphatidate + ADP  (cytosol)
   Genes: (UNPIN1512CG0020 and UNPIN0320CG0190) or (UNPIN0039CG0240) or (UNPIN0019CG0060) or (UNPIN0009CG0520) or (UNPIN0188CG0070) or (UNPIN1512CG0020) or (UNPIN0320CG0190) or (UNPIN0436CG0070) or (UNPIN2474CG0010 and UNPIN0508CG0070) or (UNPIN0319CG0050)

3. N-acylphosphatidylethanolamine-specific phospholipase D
   a phosphatidylcholine + H2O => a phosphatidate + choline + H+  (cytosol)
   Genes: (UNPIN0005CG0570) or (UNPIN0905CG0040)

4. 1,2-diacyl-sn-glycerol 3-phosphate phosphohydrolase
   a 1,2-diacyl-sn-glycerol 3-diphosphate + H2O => a phosphatidate + phosphate + H+  (cytosol)
   Genes: UNPIN0820CG0060

Subsystem: phosphatidate metabolism, as a signaling molecule